A KEGG organism pathway
Organism: Bradyrhizobium japonicum E109 (Prokaryotes > Bacteria > Alphaproteobacteria > Bradyrhizobium)
The steps and any description are KEGG's general ones. This genome's genes are matched to them by orthology.

## Reactions
* 1D-myo-Inositol 3-phosphate => myo-Inositol. 1D-myo-Inositol 3-phosphate + H2O <=> myo-Inositol + Orthophosphate (R01187, EC 3.1.3.25). Catalysed by myo-inositol-1(or 4)-monophosphatase: RN69_40215, RN69_08765.
* 1-Phosphatidyl-D-myo-inositol => Inositol 1-phosphate. 1-Phosphatidyl-D-myo-inositol + H2O <=> Inositol 1-phosphate + 1,2-Diacyl-sn-glycerol (R03332, EC 3.1.4.3). Catalysed by phospholipase C: RN69_13165.
* Inositol 1-phosphate => myo-Inositol. Inositol 1-phosphate + H2O <=> myo-Inositol + Orthophosphate (R01185, EC 3.1.3.25). Catalysed by myo-inositol-1(or 4)-monophosphatase: RN69_40215, RN69_08765.
* 3-Oxopropanoate => Acetyl-CoA. 3-Oxopropanoate + CoA + NAD+ <=> Acetyl-CoA + CO2 + NADH + H+ (R00705, EC 1.2.1.18, 1.2.1.27). Catalysed by malonate-semialdehyde dehydrogenase (acetylating) / methylmalonate-semialdehyde dehydrogenase: RN69_28505.
* 3-Oxopropanoate => Acetyl-CoA. 3-Oxopropanoate + CoA + NADP+ <=> Acetyl-CoA + CO2 + NADPH + H+ (R00706, EC 1.2.1.18). Catalysed by malonate-semialdehyde dehydrogenase (acetylating) / methylmalonate-semialdehyde dehydrogenase: RN69_28505.
* Glycerone phosphate => D-Glyceraldehyde 3-phosphate. D-Glyceraldehyde 3-phosphate <=> Glycerone phosphate (R01015, EC 5.3.1.1). Catalysed by triosephosphate isomerase (TIM): RN69_23895.
* myo-Inositol 4-phosphate => myo-Inositol. myo-Inositol 4-phosphate + H2O <=> myo-Inositol + Orthophosphate (R01186, EC 3.1.3.25). Catalysed by myo-inositol-1(or 4)-monophosphatase: RN69_40215, RN69_08765.

This pathway is Inositol phosphate metabolism - Bradyrhizobium japonicum E109.
KEGG pathway bjp00562
Class: Metabolism > Carbohydrate metabolism
